Pathway: Meiosis - yeast - Rhizophagus irregularis
KEGG pathway rie04113
Organism: Rhizophagus irregularis (Eukaryotes > Fungi > Fungi incertae sedis > Mucoromycota)
The steps and any description are KEGG's general ones. This genome's genes are matched to them by orthology.
Class: Cellular Processes > Cell growth and death

During meiosis, a single round of DNA replication is followed by two rounds of chromosome segregation, called meiosis I and meiosis II. At meiosis I, one pair of sister chromatids recombines with, then segregates from, its homologous pair, while the sister chromatids segregate from each other at meoisis II. In yeast, the switch to enter growth phase or meiosis phase is controlled by nutritional signals. At the onset of meiosis, nutritional signaling pathways converge on transcriptional regulation of Ime1. Ime1 is a transcriptional activator to promote expression of early meiosis-specific genes required for pre-meiotic DNA replication and meiotic recombination. Two of the early meiosis-specific genes, a transcriptional activator, Ndt80, and a CDK2 homolog, Ime2, are required for the transcription of middle meiosis-specific genes, which includes B-type cyclin genes and genes involved in spore wall formation. Polo-like kinase Cdc5, whose expression is activated by Ndt80, is required for the critical step in meiotic progression. Cdc5 regulates sister-kinetochore co-orientation by promoting the localization of Mam1 and Lrs4, components of the co-orientation complex, to kinetochores. Cdc5 also phosphorylates the meiotic cohesin subunit Rec8, which is essential for its cleavage and removal by separase. Moreover, Cdc5 promotes the release of protein phosphatase Cdc14 from the nuclezus, which is required for anaphase I spindle disassembly and exit from meiosis I. The centromeric protein Sgo1 is a key regulator of meiotic chromosome segregation. Sgo1 with PP2A may protect pericentromeric but not arm cohesion of sister chromatids during meiosis I. Sgo1 then disappears at meiosis II to allow sister chromatids to separate.

Interactions and regulation (reference wiring, genes placed by orthology):
- D-Glucose is linked to OCT59_009161 [GNAI]/OCT59_027784 [GNAI]/OCT59_029547 [GNAI] (relation type not given).
- The complex of OCT59_029292 [MAD2] + OCT59_025031 [MAD1] inhibits the complex of OCT59_017523 [APC1] group (OCT59_017523 [APC1], OCT59_018035 [APC2], OCT59_018157 [APC3], OCT59_006481 [APC4], OCT59_006242 [APC5], OCT59_026442 [APC6], OCT59_018441 [APC8], OCT59_013408 [APC10], OCT59_018191 [APC11], OCT59_011193 [APC12]) + OCT59_006749 [CDC20].
- The complex of OCT59_029735 [PPP2R5] + OCT59_001961 [PPP2R1]/OCT59_010962 [PPP2C] indirectly activates OCT59_030025 [REC8].
- OCT59_001990 [ORC1]/OCT59_021756 [ORC3]/OCT59_001993 [ORC5] binds OCT59_004277 [MCM5] group (OCT59_004277 [MCM5], OCT59_018556 [MCM7], OCT59_022419 [MCM4], OCT59_027602 [MCM2], OCT59_016372 [MCM3]).

Genes:
- OCT59_004277: uncharacterized protein [K02209; EC 5.6.2.3]
- OCT59_018556: uncharacterized protein [K02210; EC 5.6.2.3]
- OCT59_022419: uncharacterized protein [K02212; EC 5.6.2.3]
- OCT59_029292: uncharacterized protein [K02537]
- OCT59_027602: uncharacterized protein [K02540; EC 5.6.2.3]
- OCT59_016372: uncharacterized protein [K02541; EC 5.6.2.3]
- OCT59_001990: uncharacterized protein [K02603]
- OCT59_021756: uncharacterized protein [K02605]
- OCT59_001993: uncharacterized protein [K02607]
- OCT59_017523: uncharacterized protein [K03348]
- OCT59_018035: uncharacterized protein [K03349]
- OCT59_018157: uncharacterized protein [K03350]
- OCT59_006481: uncharacterized protein [K03351]
- OCT59_006242: uncharacterized protein [K03352]
- OCT59_026442: uncharacterized protein [K03353]
- OCT59_018441: uncharacterized protein [K03355]
- OCT59_013408: uncharacterized protein [K03357]
- OCT59_018191: uncharacterized protein [K03358]
- OCT59_011193: uncharacterized protein [K03359]
- OCT59_006749: uncharacterized protein [K03363]
- OCT59_001961: uncharacterized protein [K03456]
- OCT59_005557: cAMP-dependent protein kinase catalytic subunit [K04345; EC 2.7.11.11]
- OCT59_010962: Serine/threonine-protein phosphatase PP2A catalytic subunit [K04382; EC 3.1.3.16]
- OCT59_009161: uncharacterized protein [K04630]
- OCT59_027784: G protein alpha subunit [K04630]
- OCT59_029547: Glucoamylase 1 precursor [K04630]
- OCT59_023260: uncharacterized protein [K06636]
- OCT59_029661: uncharacterized protein [K06669]
- OCT59_025031: uncharacterized protein [K06679]
- OCT59_027785: uncharacterized protein [K07203; EC 2.7.11.1]
- OCT59_013807: Meiotic recombination protein dmc1 [K10872]
- OCT59_020544: uncharacterized protein [K10878]
- OCT59_029735: uncharacterized protein [K11584]
- OCT59_030025: uncharacterized protein [K12780]
